MapMan bin: Phytohormone action > signalling peptides > NCRP (non-cysteine-rich-peptide) category > PIP/PIPL-peptide activity > PIP/PIPL-precursor polypeptide
Species: Arabidopsis thaliana
Database: MapMan bin assignment (PLAZA 5.0)
Identifier: 11.10.1.1.1
Parent bin: Phytohormone action > signalling peptides > NCRP (non-cysteine-rich-peptide) category > PIP/PIPL-peptide activity

Genes assigned to this bin (14):
AT4G11402, AT2G23270, AT4G37295, AT4G28460, AT5G43064, AT4G37290, AT5G43068, AT5G43066, AT2G01667, AT1G29290, AT1G47130, AT3G06090, AT1G49800, AT1G16950
